Organism: Leuconostoc mesenteroides subsp. mesenteroides ATCC 8293. Proteins placed by automatic annotation (unreviewed entries).

Sub-pathway: D-ribose 5-phosphate from beta-D-ribopyranose
Step 2 of 2: ribokinase (EC 2.7.1.15). Genes: rbsK (LEUM_0794, Q03Y19), rbsK (LEUM_0691, Q03YC1)
  D-ribose + ATP = D-ribose 5-phosphate + ADP + H(+) [RHEA:13697]

Pathway: D-ribose degradation (carbohydrate metabolism) in Leuconostoc mesenteroides subsp. mesenteroides ATCC 8293.
